Organism: Lentzea tibetensis. Proteins placed by automatic annotation (unreviewed entries).

Sub-pathway: heme O from protoheme
Step 1 of 1: heme o synthase (EC 2.5.1.141). Genes: ctaB (FKR81_13900, A0A563EWL1)
  heme b + (2E,6E)-farnesyl diphosphate + H2O = Fe(II)-heme o + diphosphate [RHEA:28070]

Pathway: heme O biosynthesis (porphyrin-containing compound metabolism) in Lentzea tibetensis.
